Nucleotide Metabolism in Lysobacter spongiicola DSM 21749
Subsystem of EMBL GEMs Lysobacter spongiicola DSM 21749, a genome-scale metabolic model of Lysobacter spongiicola DSM 21749. It holds 3 reactions and 3 genes.
The model file names no subsystems; reactions are grouped by the subsystem or pathway that their identifiers have in BiGG, VMH, KEGG or MetaCyc, so a group may be only a fragment of its pathway.

reaction | equation | compartment | EC | gene rule | PMID
ADK2: Adenylate kinase (Inorganic triphosphate) | AMP + Inorganic triphosphate <=> ADP + Diphosphate | cytosol | 2.7.4.3 | WP_078758192.1 | -
CMPDAi: CMP deaminase | CMP + H+ + H2O => Ammonium + UMP | cytosol | 3.5.4.12 | WP_078758477.1 | -
MCSNAH: 5-Methylcytosine aminohydrolase | H+ + H2O + 5-Methylcytosine <=> Ammonium + Thymine | cytosol | 3.5.4.1 | WP_078757422.1 | -

Genes: WP_078758192.1, WP_078758477.1, WP_078757422.1